Organism: Hymenobacter jejuensis. Proteins placed by automatic annotation (unreviewed entries).

Sub-pathway: 7,8-diaminononanoate from 8-amino-7-oxononanoate (SAM route)
Step 1 of 1: adenosylmethionine--8-amino-7-oxononanoate transaminase (EC 2.6.1.62). Genes: bioA (FHG12_01535, A0A5B7ZV39)
  (8S)-8-amino-7-oxononanoate + S-adenosyl-L-methionine = S-adenosyl-4-methylsulfanyl-2-oxobutanoate + (7R,8S)-7,8-diammoniononanoate [RHEA:16861]

Sub-pathway: biotin from 7,8-diaminononanoate
Step 1 of 2: dethiobiotin synthase (EC 6.3.3.3). Genes: bioD (FHG12_01530, A0A5B7ZVI5)
  (7R,8S)-7,8-diammoniononanoate + CO2 + ATP = (4R,5S)-dethiobiotin + ADP + phosphate + 3 H(+) [RHEA:15805]
  (7R,8S)-8-amino-7-(carboxyamino)nonanoate + ATP = (4R,5S)-dethiobiotin + ADP + phosphate + H(+) [RHEA:63684]
Step 2 of 2: biotin synthase (EC 2.8.1.6). Genes: bioB (FHG12_01520, A0A5B7ZW80)
  (4R,5S)-dethiobiotin + (sulfur carrier)-SH + 2 reduced [2Fe-2S]-[ferredoxin] + 2 S-adenosyl-L-methionine = (sulfur carrier)-H + biotin + 2 5'-deoxyadenosine + 2 L-methionine + 2 oxidized [2Fe-2S]-[ferredoxin] [RHEA:22060]

Pathway: biotin biosynthesis (cofactor biosynthesis) in Hymenobacter jejuensis.
